Path2Models BMID000000140280: Tropane, piperidine and pyridine alkaloid biosynthesis
Organism: Mycobacterium intracellulare MOTT-64
3 reactions and 5 genes.
The model assigns no subsystems; reactions are grouped by the KEGG pathway of their KEGG reaction, so a group may be only a fragment of its pathway. Arrows are two-way because the pipeline did not curate directions.

reaction | equation | compartment | EC | gene rule | PMID
MNXR32168_i: L-Phenylalanine:2-oxoglutarate aminotransferase | 2-oxoglutarate + L-phenylalanine ⇌ keto-phenylpyruvate + L-glutamate | intracellular | 2.6.1.1, 2.6.1.24, 2.6.1.42, 2.6.1.5, 2.6.1.57, 2.6.1.58, 2.6.1.60, 2.6.1.7, 2.6.1.9 | hisC or cobC or OCQ_RS15065 or OCQ_RS21565 | -
MNXR8072_i: L-phenylalanine:pyruvate aminotransferase | pyruvate + L-phenylalanine ⇌ keto-phenylpyruvate + L-alanine zwitterion | intracellular | 2.6.1.58 | hisC or cobC or OCQ_RS15065 or OCQ_RS21565 | -
MNXR7284_i: L-Lysine:NAD+ 6-oxidoreductase (deaminating) | H2O + L-lysinium(1+) + NAD(+) ⇌ H(+) + NADH(2-) + NH4(+) + allysine zwitterion | intracellular | 1.4.1.18 | lat | -

Genes: hisC, cobC, OCQ_RS15065, OCQ_RS21565, lat